# Efferocytosis - Cinclus cinclus (white-throated dipper)
KEGG pathway ccic04148
Organism: Cinclus cinclus (white-throated dipper) (Eukaryotes > Animals > Birds > Passeriformes)
The steps and any description are KEGG's general ones. This genome's genes are matched to them by orthology.
Only part of this genome's gene assignments is listed here.
Class: Cellular Processes > Transport and catabolism

Interactions and regulation (reference wiring, genes placed by orthology)
* CASP3 activates XKR9 group (XKR9, XKR6, XKR4, XKR7).
* CASP3 inhibits ATP8A1 group (ATP8A1, ATP8A2, ATP11B, ATP11C, ATP11A).
* XKR9 group binds BSG.
* XKR9 group changes state to Phosphatidylserine.
* Phosphatidylserine binds MFGE8, GAS6, PROS1, 134049494 [TIMD4] and STAB1/STAB2.
* MFGE8 binds ITGAV.
* ITGAV binds ITGB3/ITGB5.
* ITGB3/ITGB5 binds PTK2.
* PTK2 phosphorylates BCAR1.
* BCAR1 binds CRKL/CRK.
* CRKL/CRK activates DOCK1 by binding.
* DOCK1 activates RAC1.
* RAC1 activates ABCA7/ABCA1.
* GAS6 binds MERTK, 134055964 [AXL] and TYRO3.
* MERTK indirectly activates MAPK1.
* MAPK1 indirectly induces expression of PTGS2 and ATP2A2/ATP2A3/134057155 [ATP2A].
* PTGS2 indirectly activates Prostaglandin E2.
* Prostaglandin E2 activates PTGER2/PTGER4.
* PTGER2/PTGER4 indirectly activates CREB1.
* ATP2A2/ATP2A3/134057155 [ATP2A] indirectly inhibits CAMK2D group (CAMK2D, CAMK2G, CAMK2A, CAMK2B).
* CAMK2D group phosphorylates MAPK11 group (MAPK11, MAPK12, MAPK13, MAPK14).
* MAPK11 group phosphorylates MAPKAPK2.
* MAPKAPK2 changes state to ALOX5 (phosphorylation).
* 134055964 [AXL] binds ELMO1.
* ELMO1 binds DOCK1.
* TYRO3 binds ELMO1.
* PROS1 binds MERTK and TYRO3.
* 134049494 [TIMD4] activates RAC1.
* STAB1/STAB2 binds GULP1.
* GULP1 activates RAC1.
* ATP8A1 group binds CDC50A/134055860 [TMEM30].
* ATP8A1 group changes state to Phosphatidylserine.
* ATP binds P2RY2/P2RY12.
* UTP binds P2RY2/P2RY12.
* Sphingosine 1-phosphate binds S1PR1.
* S1PR1 activates NFATC2/NFATC1/NFATC3.
* NFATC2/NFATC1/NFATC3 induces expression of HIF1A/ARNT.
* HIF1A/ARNT induces expression of EPO.
* EPO binds EPOR.
* EPOR activates JAK2.
* JAK2 phosphorylates MAPK1.
* MAPK1 activates CEBPB.
* CEBPB induces expression of PPARG.
* PPARG binds RXRA.
* PPARG induces expression of MERTK, GAS6, MFGE8 and CD36.
* 134048422 [CX3CL1] binds 134054051 [CX3CR1].
* 134054051 [CX3CR1] indirectly induces expression of MERTK.
* THBS1 binds CD36.
* CD36 indirectly activates MAP2K1/MAP2K2.
* MAP2K1/MAP2K2 phosphorylates MAPK1.
* ANO6 group (ANO6, ANO3, ANO4, ANO5, ANO9) changes state to Phosphatidylserine.
* CALR binds LRP1 and C1QA/C1QB/C1QC.
* C1QA/C1QB/C1QC binds LRP1 and SCARF1.
* LRP1 binds GULP1.
* SCARF1 binds GULP1.
* CD47 binds 134051464 [SIRPA_B1_G].
* 134051464 [SIRPA_B1_G] activates PTPN6, PTPN11 and PECAM1.
* PECAM1 activates PTPN6.
* PECAM1 binds PECAM1.
* ADAM17 group (ADAM17, ADAM10, ADAM9, 134046166 [ADAM9]) inhibits MERTK.
* MEGF11/MEGF10 binds C1QA/C1QB/C1QC and GULP1.
* RAB5A/RAB5B/RAB5C binds TGFBRAP1 group (TGFBRAP1, VPS8, VPS16, VPS18, VPS33A).
* S-Adenosyl-L-methionine activates DNMT3A.
* DNMT3A indirectly inhibits DUSP16 group (DUSP16, DUSP4, DUSP8, DUSP5, DUSP7).
* DUSP16 group inhibits MAPK1.
* NAD+ activates SIRT1.
* SIRT1 activates PBX1.
* PBX1 induces expression of IL10.
* SLC66A1 changes state to L-Arginine.
* VPS16 group (VPS16, VPS18, VPS33A, VPS39, VPS41) binds RAB7A/RAB7B.
* LIPA/134045911 [LIPA]/134046473 [LIPA] activates NR1H3 and PPARD/PPARG.
* NR1H3 induces expression of ABCA7/ABCA1.
* PLA2G15 activates PPARD/PPARG.

Genes
* 134048239: cytochrome b-c1 complex subunit Rieske, mitochondrial isoform X1 [K00411; EC 7.1.1.8]
* ALOX5 (134046066): (RefSeq) polyunsaturated fatty acid 5-lipoxygenase isoform X1 [K00461; EC 1.13.11.34]
* 134045911: lysosomal acid lipase/cholesteryl ester hydrolase-like [K01052; EC 3.1.1.13]
* LIPA (134046463): (RefSeq) lysosomal acid lipase/cholesteryl ester hydrolase isoform X1 [K01052; EC 3.1.1.13]
* 134046473: lipase member K-like [K01052; EC 3.1.1.13]
* ARG2 (134045357): (RefSeq) arginase-2, mitochondrial [K01476; EC 3.5.3.1]
* ODC1 (134042413): (RefSeq) ornithine decarboxylase [K01581; EC 4.1.1.17]
* CASP3 (134044374): (RefSeq) caspase-3 [K02187; EC 3.4.22.56]
* PANX1 (134057366): pannexin 1 [K03443]
* PROS1 (134058190): protein S [K03908]
* C1QA (134052962): complement C1q subcomponent subunit A [K03986]
* C1QB (134052932): complement C1q subcomponent subunit B [K03987]
* C1QC (134052915): complement C1q subcomponent subunit C [K03988]
* 134054051: CX3C chemokine receptor 1 [K04192]
* PTGER2 (134045498): prostaglandin E receptor 2 [K04259]
* PTGER4 (134056478): prostaglandin E receptor 4 [K04261]
* P2RY2 (134058180): P2Y purinoceptor 2 [K04269]
* S1PR1 (134046795): sphingosine 1-phosphate receptor 1 [K04288]
* P2RY12 (134047859): P2Y purinoceptor 12 [K04298]
* MAP2K1 (134049356): (RefSeq) dual specificity mitogen-activated protein kinase kinase 1 [K04368; EC 2.7.12.2]
* MAP2K2 (134054283): (RefSeq) dual specificity mitogen-activated protein kinase kinase 2 isoform X1 [K04369; EC 2.7.12.2]
* MAPK1 (134050762): (RefSeq) mitogen-activated protein kinase 1 [K04371; EC 2.7.11.24]
* RAC1 (134050682): Ras-related C3 botulinum toxin substrate 1 [K04392]
* CASP7 (134045925): (RefSeq) caspase-7 isoform X1 [K04397; EC 3.4.22.60]
* CRKL (134050933): C-crk adapter molecule crk [K04438]
* CRK (134052692): C-crk adapter molecule crk [K04438]
* MAPK11 (134043034): (RefSeq) mitogen-activated protein kinase 11 [K04441; EC 2.7.11.24]
* MAPK12 (134043510): (RefSeq) mitogen-activated protein kinase 12 isoform X1 [K04441; EC 2.7.11.24]
* MAPK13 (134054227): (RefSeq) mitogen-activated protein kinase 13 isoform X1 [K04441; EC 2.7.11.24]
* MAPK14 (134054228): (RefSeq) mitogen-activated protein kinase 14 isoform X1 [K04441; EC 2.7.11.24]
* MAPKAPK2 (134054057): (RefSeq) MAP kinase-activated protein kinase 2 [K04443; EC 2.7.11.1]
* NFATC1 (134052963): nuclear factor of activated T-cells, cytoplasmic 1 [K04446]
* JAK2 (134056811): (RefSeq) tyrosine-protein kinase JAK2 [K04447; EC 2.7.10.2]
* DUSP16 (134042943): (RefSeq) dual specificity protein phosphatase 16 [K04459; EC 3.1.3.16, 3.1.3.48]
* DUSP4 (134044506): (RefSeq) dual specificity protein phosphatase 4 [K04459; EC 3.1.3.16, 3.1.3.48]
* DUSP8 (134045440): (RefSeq) dual specificity protein phosphatase 8 [K04459; EC 3.1.3.16, 3.1.3.48]
* DUSP5 (134046044): (RefSeq) dual specificity protein phosphatase 5 [K04459; EC 3.1.3.16, 3.1.3.48]
* DUSP7 (134048644): (RefSeq) dual specificity protein phosphatase 7 isoform X1 [K04459; EC 3.1.3.16, 3.1.3.48]
* PPARD (134054040): peroxisome proliferator-activated receptor delta [K04504]
* CAMK2D (134044101): (RefSeq) calcium/calmodulin-dependent protein kinase type II subunit delta isoform X1 [K04515; EC 2.7.11.17]
* CAMK2G (134046468): (RefSeq) calcium/calmodulin-dependent protein kinase type II subunit gamma isoform X1 [K04515; EC 2.7.11.17]
* CAMK2A (134049581): (RefSeq) calcium/calmodulin-dependent protein kinase type II subunit alpha isoform X1 [K04515; EC 2.7.11.17]
* CAMK2B (134054764): (RefSeq) calcium/calmodulin-dependent protein kinase type II subunit beta isoform X1 [K04515; EC 2.7.11.17]
* LRP1 (134054845): low-density lipoprotein receptor-related protein 1 (alpha-2-macroglobulin receptor) [K04550]
* SPHK1 (134052033): (RefSeq) sphingosine kinase 1 [K04718; EC 2.7.1.91]
* EPOR (134055415): erythropoietin receptor [K05079]
* 134055964: tyrosine-protein kinase receptor UFO-like [K05115; EC 2.7.10.1]
* TYRO3 (134045162): (RefSeq) tyrosine-protein kinase receptor TYRO3 [K05116; EC 2.7.10.1]
* MERTK (134042333): (RefSeq) tyrosine-protein kinase Mer [K05117; EC 2.7.10.1]
* EPO (134055711): erythropoietin [K05437]
* IL10 (134054115): interleukin 10 [K05443]
* GAS6 (134058021): growth arrest-specific 6 [K05464]
* 134048422: C-X3-C motif chemokine 1 [K05508]
* ABCA7 (134054450): ATP-binding cassette, subfamily A (ABC1), member 1 [K05641]
* ABCA1 (134056759): ATP-binding cassette, subfamily A (ABC1), member 1 [K05641]
* PTPN6 (134056720): (RefSeq) tyrosine-protein phosphatase non-receptor type 6 [K05697; EC 3.1.3.48]
* PTK2 (134043522): (RefSeq) focal adhesion kinase 1 isoform X1 [K05725; EC 2.7.10.2]
* BCAR1 (134048265): breast cancer anti-estrogen resistance 1 [K05726]
* ATP2A2 (134051093): (RefSeq) sarcoplasmic/endoplasmic reticulum calcium ATPase 2 isoform X1 [K05853; EC 7.2.2.10]
* ATP2A3 (134052687): (RefSeq) sarcoplasmic/endoplasmic reticulum calcium ATPase 3 isoform X1 [K05853; EC 7.2.2.10]
* 134057155: sarcoplasmic/endoplasmic reticulum calcium ATPase 1 [K05853; EC 7.2.2.10]
* CREB1 (134047077): cyclic AMP-responsive element-binding protein 1 [K05870]
* ADAM17 (134042414): (RefSeq) disintegrin and metalloproteinase domain-containing protein 17 isoform X1 [K06059; EC 3.4.24.86]
* PLA2G15 (134048263): (RefSeq) phospholipase A2 group XV [K06129; EC 3.1.1.5]
* CD36 (134042907): CD36 antigen [K06259]
* CD47 (134058237): CD47 antigen (Rh-related antigen, integrin-associated signal transducer) [K06266]
* PECAM1 (134052225): platelet/endothelial cell adhesion molecule [K06471]
* ITGAV (134052366): integrin alpha V [K06487]
* ITGB3 (134053389): integrin beta 3 [K06493]
* BSG (134054251): basigin [K06535]
* 134051464: signal-regulatory protein beta-1-like [K06551]
* ITGB5 (134047150): integrin beta 5 [K06588]
* ADAM10 (134049157): (RefSeq) disintegrin and metalloproteinase domain-containing protein 10 isoform X1 [K06704; EC 3.4.24.81]
* 134046166: disintegrin and metalloproteinase domain-containing protein 9 [K06834; EC 3.4.24.-]
* ADAM9 (134054734): disintegrin and metalloproteinase domain-containing protein 9 [K06834; EC 3.4.24.-]
* PTPN11 (134051144): (RefSeq) tyrosine-protein phosphatase non-receptor type 11 isoform X1 [K07293; EC 3.1.3.48]
* SLC2A1 (134053020): MFS transporter, SP family, solute carrier family 2 (facilitated glucose transporter), member 1 [K07299]
* RAB14 (134051715): Ras-related protein Rab-14 [K07881]
* RAB5A (134053585): Ras-related protein Rab-5A [K07887]
* RAB5B (134054943): Ras-related protein Rab-5B [K07888]
* RAB5C (134053206): Ras-related protein Rab-5C [K07889]
* RAB7A (134048752): (RefSeq) ras-related protein Rab-7a [K07897; EC 3.6.5.2]
* RAB7B (134054133): Ras-related protein Rab-7B [K07898]
* RAB17 (134052328): Ras-related protein Rab-17 [K07909]
* CALR (134055482): calreticulin [K08057]
* SLC16A1 (134054010): MFS transporter, MCT family, solute carrier family 16 (monocarboxylic acid transporters), member 1 [K08179]
* HIF1A (134045204): hypoxia-inducible factor 1 alpha [K08268]
* RXRA (134051603): retinoid X receptor alpha [K08524]
* PPARG (134048589): peroxisome proliferator-activated receptor gamma [K08530]
* NR1H3 (134044851): liver X receptor alpha [K08536]
* CPT1A (134045027): (RefSeq) carnitine O-palmitoyltransferase 1, liver isoform [K08765; EC 2.3.1.21]
* ARNT (134055357): aryl hydrocarbon receptor nuclear translocator [K09097]
* PBX1 (134046552): pre-B-cell leukemia transcription factor 1 [K09355]
* CEBPB (134051243): CCAAT/enhancer binding protein (C/EBP), beta [K10048]
* CH25H (134045929): (RefSeq) cholesterol 25-hydroxylase [K10223; EC 1.14.99.38]
* SIRT1 (134046416): (RefSeq) NAD-dependent protein deacetylase sirtuin-1 isoform X1 [K11411; EC 2.3.1.286]
* PTGS2 (134046768): (RefSeq) prostaglandin G/H synthase 2 [K11987; EC 1.14.99.1]
* ELMO1 (134054210): engulfment and cell motility protein 1 [K12366]
* SGK1 (134042516): (RefSeq) serine/threonine-protein kinase Sgk1 isoform X1 [K13302; EC 2.7.11.1]
* DOCK1 (134046265): dedicator of cytokinesis protein 1 [K13708]
* ATP8A1 (134043937): (RefSeq) phospholipid-transporting ATPase IA isoform X1 [K14802; EC 7.6.2.1]
* ATP8A2 (134057871): (RefSeq) phospholipid-transporting ATPase IB [K14802; EC 7.6.2.1]
* PLA2G6 (134043614): (RefSeq) 85/88 kDa calcium-independent phospholipase A2 isoform X1 [K16343; EC 3.1.1.4]
* THBS1 (134045554): thrombospondin 1 [K16857]
* MFGE8 (134049200): lactadherin [K17253]
* NFATC2 (134051192): nuclear factor of activated T-cells, cytoplasmic 2 [K17332]
* NFATC3 (134048177): nuclear factor of activated T-cells, cytoplasmic 3 [K17333]
* DNMT3A (134041533): (RefSeq) DNA (cytosine-5)-methyltransferase 3A [K17398; EC 2.1.1.37]
* STAB2 (134043154): stabilin-2 [K19013]
* STAB1 (134048748): stabilin-1 [K19020]
* ANO5 (134045855): anoctamin-5 [K19480]
* ANO3 (134045258): anoctamin-3 [K19498]
* ANO4 (134043798): anoctamin-4 [K19499]
* ANO6 (134043084): anoctamin-6 [K19500]
* ANO9 (134045038): anoctamin-9 [K19503]
* CPT1B (134043837): (RefSeq) carnitine O-palmitoyltransferase 1, muscle isoform [K19523; EC 2.3.1.21]
* TGFBRAP1 (134041324): vacuolar protein sorting-associated protein 3 [K20177]
* VPS8 (134047703): vacuolar protein sorting-associated protein 8 [K20178]
* VPS16 (134044622): vacuolar protein sorting-associated protein 16 [K20180]
* VPS18 (134045344): vacuolar protein sorting-associated protein 18 [K20181]
* VPS33A (134050746): vacuolar protein sorting-associated protein 33A [K20182]
* VPS39 (134044798): Vam6/Vps39-like protein vacuolar protein sorting-associated protein 39 [K20183]
* VPS41 (134047176): vacuolar protein sorting-associated protein 41 [K20184]
* GULP1 (134052270): PTB domain-containing engulfment adapter protein 1 [K23285]
* SLC66A1 (134052861): solute carrier family 66 (lysosomal lysine-arginine transporter), member 1 [K23678]
* MEGF11 (134049403): multiple epidermal growth factor-like domains protein 10/11 [K24068]
* MEGF10 (134056709): multiple epidermal growth factor-like domains protein 10/11 [K24068]
* SCARF1 (134052642): scavenger receptor class F member 1 [K24318]
* XKR6 (134042373): XK-related protein 4/6/7 [K26811]
* XKR4 (134049385): XK-related protein 4/6/7 [K26811]
* XKR7 (134051443): XK-related protein 4/6/7 [K26811]
* XKR9 (134049712): XK-related protein 9 [K26814]
* ATP11B (134047927): (RefSeq) LOW QUALITY PROTEIN: phospholipid-transporting ATPase IF [K26934; EC 7.6.2.1]
* ATP11C (134050002): (RefSeq) phospholipid-transporting ATPase IG [K26934; EC 7.6.2.1]
* ATP11A (134057918): (RefSeq) phospholipid-transporting ATPase IH [K26934; EC 7.6.2.1]
* CDC50A (134042447): cell cycle control protein 50 [K26935]
* 134055860: cell cycle control protein 50 [K26935]
* 134049494: T-cell immunoglobulin and mucin domain-containing protein 4 [K26936]
